S-adenosyl-L-methionine biosynthesis in Luteimicrobium xylanilyticum

Class: Amino-acid biosynthesis. Proteins placed by automatic annotation (unreviewed entries).

Sub-pathway: S-adenosyl-L-methionine from L-methionine
Step 1 of 1: methionine adenosyltransferase (EC 2.5.1.6). Genes: metK (KDY119_01845, A0A5P9QA66)
  L-methionine + ATP + H2O = S-adenosyl-L-methionine + phosphate + diphosphate [RHEA:21080]
